Lipid metabolism > glycerolipid biosynthesis > phosphatidylethanolamine > CDP-ethanolamine pathway > ethanolamine kinase
Lupinus albus, MapMan bin assignment (PLAZA 5.0)

Identifier: 5.2.4.1.2
Parent bin: Lipid metabolism > glycerolipid biosynthesis > phosphatidylethanolamine > CDP-ethanolamine pathway

Genes assigned to this bin (2):
- Lalb_Chr11g0072051
- Lalb_Chr08g0234481
